UBE2E1
Organism: Homo sapiens
Evidence: text mining, prediction, high-throughput screens or automatic expansion of pathway diagrams; not curated as such by hand
Identifier: P51965
Protein name: Ubiquitin-conjugating enzyme E2 E1

Text-mined or predicted regulation:
1. Transcription factors without a cited paper, each regulates transcription of UBE2E1: ARID2, BATF, BCL11A, CBX2, ERG, FOXP1, GTF2B, HOXA9, HOXB13, MEF2A, MEF2C, NANOG, PAX5, POU2F2, RUNX3, TBX21, ZFX [ReMap, DoRothEA confidence D]; ATF2 [ARACNe-GTEx, ReMap, DoRothEA confidence C]; CEBPA, CTCF, E2F1, EGR1, EPAS1, ESR1, FOS, FOXA1, GATA2, GATA3, MITF, PRDM14, RUNX1, STAT1, TFAP2C [PAZAR, DoRothEA confidence D]; MEIS1 [JASPAR, ReMap, DoRothEA confidence C]; SPI1 [PAZAR, ReMap, DoRothEA confidence B]